# TAC1
Organism: Equus caballus
Protein name: Substance P

Receptors in cell-cell communication lists:
TACR1: listed by ConnectomeDB2025; inferred from the human pair; PMID 12548712, 1311270, 8702757, 8985159
TACR2: listed by ConnectomeDB2025; inferred from the human pair; PMID 10189055, 11137709, 12954451, 7961636
TACR3: listed by ConnectomeDB2025; inferred from the human pair; PMID 11226387